Chlorocyclohexane and chlorobenzene degradation - Candidatus Vallotiella adelgis
KEGG pathway vcv00361
Organism: Candidatus Vallotiella adelgis (Prokaryotes > Bacteria > Betaproteobacteria > Vallotiella)
Projected from a reference pathway through KEGG orthologs, so not all of it need apply to this organism.
Class: Metabolism > Xenobiotics biodegradation and metabolism

Reactions
- 2,5-Dichloro-carboxymethylenebut-2-en-4-olide => 2,5-Dichloro-4-oxohex-2-enedioate. 2,5-Dichloro-carboxymethylenebut-2-en-4-olide + H2O <=> 2,5-Dichloro-4-oxohex-2-enedioate (R06835, EC 3.1.1.45). Catalysed by carboxymethylenebutenolidase: clcD (GJV44_00863).
- cis-2-Chloro-4-carboxymethylenebut-2-en-1,4-olide => 2-Chloromaleylacetate. cis-2-Chloro-4-carboxymethylenebut-2-en-1,4-olide + H2O <=> 2-Chloromaleylacetate (R05511, EC 3.1.1.45). Catalysed by carboxymethylenebutenolidase: clcD.
- trans-4-Carboxymethylenebut-2-en-4-olide => 2-Maleylacetate. trans-4-Carboxymethylenebut-2-en-4-olide + H2O <=> 2-Maleylacetate (R06838, EC 3.1.1.45). Catalysed by carboxymethylenebutenolidase: clcD.
- cis-4-Carboxymethylenebut-2-en-4-olide => 2-Maleylacetate. cis-4-Carboxymethylenebut-2-en-4-olide + H2O <=> 2-Maleylacetate (R03893, EC 3.1.1.45). Catalysed by carboxymethylenebutenolidase: clcD.
- Protoanemonin => cis-Acetylacrylate. Protoanemonin + H2O <=> cis-Acetylacrylate (R05510, EC 3.1.1.45). Catalysed by carboxymethylenebutenolidase: clcD.
- 2,3,5-Trichlorodienelactone => 2,3,5-Trichloromaleylacetate. 2,3,5-Trichlorodienelactone + H2O <=> 2,3,5-Trichloromaleylacetate (R09136, EC 3.1.1.45). Catalysed by carboxymethylenebutenolidase: clcD.
